AGORA2 Lachnospiraceae nov ERR2230114: Methionine and cysteine metabolism
Organism: Lachnospiraceae nov ERR2230114
12 reactions and 13 genes.
Reactions are grouped by the subsystem they have in other AGORA2 strains.

1. S-adenosylhomocysteine nucleosidase reversible, EC 3.2.2.9
   S-Adenosyl-L-homocysteine + H2O <-> Adenine + S-Ribosyl-L-homocysteine  (cytoplasm)
   Genes: (ERR2230114.contigs.RAST.CDS.1642 or ERR2230114.contigs.RAST.CDS.674) and (ERR2230114.contigs.RAST.CDS.1642 or ERR2230114.contigs.RAST.CDS.674)

2. S-ribosylhomocysteine cleavage enzyme, EC 4.4.1.21
   S-Ribosyl-L-homocysteine -> 4,5-dihydroxy-2,3-pentanedione + L-homocysteine  (cytoplasm)
   Genes: ERR2230114.contigs.RAST.CDS.973

3. O-Acetyl-L-homoserine acetate-lyase, EC 2.5.1.49
   O-Acetyl-L-homoserine + Reduced thioredoxin + thiosulfate(2-) <-> Acetate + H+ + L-homocysteine + Sulfite + Oxidized thioredoxin  (cytoplasm)
   Genes: ERR2230114.contigs.RAST.CDS.549 or ERR2230114.contigs.RAST.CDS.436

4. cysteine synthase (Thiosulfate), EC 2.5.1.47
   O-Acetyl-L-serine + Reduced thioredoxin + thiosulfate(2-) <-> Acetate + L-cysteine + H+ + Sulfite + Oxidized thioredoxin  (cytoplasm)
   Genes: ERR2230114.contigs.RAST.CDS.550

5. 5-MethyltetrahydrofolateL-homocysteine S-methyltransferase, EC 2.1.1.13
   5-Methyltetrahydrofolate + L-homocysteine <-> H+ + L-methionine + 5,6,7,8-Tetrahydrofolate  (cytoplasm)
   Genes: ERR2230114.contigs.RAST.CDS.1300 or ERR2230114.contigs.RAST.CDS.1301

6. Methionine Adenosyltransferase, EC 2.5.1.6
   ATP + H2O + L-methionine -> S-Adenosyl-L-methionine + phosphate + Diphosphate  (cytoplasm)
   Genes: ERR2230114.contigs.RAST.CDS.567

7. O-acetylhomoserine (thiol)-lyase, EC 2.5.1.49
   O-Acetyl-L-homoserine + Hydrogen sulfide -> Acetate + H+ + L-homocysteine  (cytoplasm)
   Genes: ERR2230114.contigs.RAST.CDS.549 or ERR2230114.contigs.RAST.CDS.436

8. homoserine O-succinyltransferase, EC 2.3.1.46
   L-homoserine + Succinyl-CoA -> CoA + O-Succinyl-L-homoserine  (cytoplasm)
   Genes: ERR2230114.contigs.RAST.CDS.2060

9. O-succinylhomoserine lyase (H2S), irreversible, EC 4.2.99.9
   Hydrogen sulfide + O-Succinyl-L-homoserine -> H+ + L-homocysteine + Succinate  (cytoplasm)
   Genes: ERR2230114.contigs.RAST.CDS.436 or ERR2230114.contigs.RAST.CDS.549

10. Serine acetyltransferase (EC 2.3.1.30)
   Acetyl-CoA + L-serine -> O-Acetyl-L-serine + CoA  (cytoplasm)
   Genes: ERR2230114.contigs.RAST.CDS.1281

11. cysteine synthase, EC 2.5.1.47
   O-Acetyl-L-serine + Hydrogen sulfide -> Acetate + L-cysteine + H+  (cytoplasm)
   Genes: ERR2230114.contigs.RAST.CDS.550

12. L-Serine Ammonia-Lyase Ec:4.3.1.17
   L-serine -> Ammonium + Pyruvate  (cytoplasm)
   Genes: ERR2230114.contigs.RAST.CDS.125 and ERR2230114.contigs.RAST.CDS.124

Genes: ERR2230114.contigs.RAST.CDS.1642, ERR2230114.contigs.RAST.CDS.674, ERR2230114.contigs.RAST.CDS.549, ERR2230114.contigs.RAST.CDS.436, ERR2230114.contigs.RAST.CDS.550, ERR2230114.contigs.RAST.CDS.2060, ERR2230114.contigs.RAST.CDS.567, ERR2230114.contigs.RAST.CDS.1300, ERR2230114.contigs.RAST.CDS.1301, ERR2230114.contigs.RAST.CDS.973, ERR2230114.contigs.RAST.CDS.1281, ERR2230114.contigs.RAST.CDS.125, ERR2230114.contigs.RAST.CDS.124